Organism: Psychrobacter piechaudii. Proteins placed by automatic annotation (unreviewed entries).

Sub-pathway: IMP from 5-formamido-1-(5-phospho-D-ribosyl)imidazole-4-carboxamide
Step 1 of 1: IMP cyclohydrolase (EC 3.5.4.10); phosphoribosylaminoimidazolecarboxamide formyltransferase (EC 2.1.2.3). Genes: purH (A1232T_01274, A0A1R4GU36)
  IMP + H2O = 5-formamido-1-(5-phospho-D-ribosyl)imidazole-4-carboxamide [RHEA:18445]
  (6R)-10-formyltetrahydrofolate + 5-amino-1-(5-phospho-beta-D-ribosyl)imidazole-4-carboxamide = 5-formamido-1-(5-phospho-D-ribosyl)imidazole-4-carboxamide + (6S)-5,6,7,8-tetrahydrofolate [RHEA:22192]

Sub-pathway: N(1)-(5-phospho-D-ribosyl)glycinamide from 5-phospho-alpha-D-ribose 1-diphosphate
Step 1 of 2: amidophosphoribosyltransferase (EC 2.4.2.14). Genes: purF (A1232T_01614, A0A1R4GVH3)
  5-phospho-beta-D-ribosylamine + L-glutamate + diphosphate = 5-phospho-alpha-D-ribose 1-diphosphate + L-glutamine + H2O [RHEA:14905]
Step 2 of 2: phosphoribosylamine--glycine ligase (EC 6.3.4.13). Genes: purD (A1232T_02089, A0A1R4GXC3)
  5-phospho-beta-D-ribosylamine + glycine + ATP = N(1)-(5-phospho-beta-D-ribosyl)glycinamide + ADP + phosphate + H(+) [RHEA:17453]

Sub-pathway: N(2)-formyl-N(1)-(5-phospho-D-ribosyl)glycinamide from N(1)-(5-phospho-D-ribosyl)glycinamide (10-formyl THF route)
Step 1 of 1: phosphoribosylglycinamide formyltransferase 1 (EC 2.1.2.2). Genes: purN (A1232T_02067, A0A1R4GXF0)
  N(1)-(5-phospho-beta-D-ribosyl)glycinamide + (6R)-10-formyltetrahydrofolate = N(2)-formyl-N(1)-(5-phospho-beta-D-ribosyl)glycinamide + (6S)-5,6,7,8-tetrahydrofolate + H(+) [RHEA:15053]

Sub-pathway: 5-amino-1-(5-phospho-D-ribosyl)imidazole from N(2)-formyl-N(1)-(5-phospho-D-ribosyl)glycinamide
Step 1 of 2: phosphoribosylformylglycinamidine synthase (EC 6.3.5.3). Genes: purL (A1232T_01915, A0A1R4GX42)
  N(2)-formyl-N(1)-(5-phospho-beta-D-ribosyl)glycinamide + L-glutamine + ATP + H2O = 2-formamido-N(1)-(5-O-phospho-beta-D-ribosyl)acetamidine + L-glutamate + ADP + phosphate + H(+) [RHEA:17129]
Step 2 of 2: phosphoribosylformylglycinamidine cyclo-ligase (EC 6.3.3.1). Genes: purM (A1232T_02068, A0A1R4GXE9)
  2-formamido-N(1)-(5-O-phospho-beta-D-ribosyl)acetamidine + ATP = 5-amino-1-(5-phospho-beta-D-ribosyl)imidazole + ADP + phosphate + H(+) [RHEA:23032]

Sub-pathway: 5-amino-1-(5-phospho-D-ribosyl)imidazole-4-carboxylate from 5-amino-1-(5-phospho-D-ribosyl)imidazole (N5-CAIR route)
Step 1 of 2: 5-(carboxyamino)imidazole ribonucleotide synthase (EC 6.3.4.18). Genes: purK (A1232T_00513, A0A1R4GHZ9)
  5-amino-1-(5-phospho-beta-D-ribosyl)imidazole + hydrogencarbonate + ATP = 5-carboxyamino-1-(5-phospho-D-ribosyl)imidazole + ADP + phosphate + 2 H(+) [RHEA:19317]
Step 2 of 2: 5-(carboxyamino)imidazole ribonucleotide mutase (EC 5.4.99.18). Genes: purE (A1232T_00512, A0A1R4GHT8)
  5-carboxyamino-1-(5-phospho-D-ribosyl)imidazole + H(+) = 5-amino-1-(5-phospho-D-ribosyl)imidazole-4-carboxylate [RHEA:13193]

Sub-pathway: 5-amino-1-(5-phospho-D-ribosyl)imidazole-4-carboxamide from 5-amino-1-(5-phospho-D-ribosyl)imidazole-4-carboxylate
Step 1 of 2: phosphoribosylaminoimidazolesuccinocarboxamide synthase (EC 6.3.2.6). Genes: purC (A1232T_01782, A0A1R4GW44)
  5-amino-1-(5-phospho-D-ribosyl)imidazole-4-carboxylate + L-aspartate + ATP = (2S)-2-[5-amino-1-(5-phospho-beta-D-ribosyl)imidazole-4-carboxamido]succinate + ADP + phosphate + 2 H(+) [RHEA:22628]
Step 2 of 2: adenylosuccinate lyase (EC 4.3.2.2). Genes: purB (A1232T_01742, A0A1R4GW98)
  N(6)-(1,2-dicarboxyethyl)-AMP = fumarate + AMP [RHEA:16853]
  (2S)-2-[5-amino-1-(5-phospho-beta-D-ribosyl)imidazole-4-carboxamido]succinate = 5-amino-1-(5-phospho-beta-D-ribosyl)imidazole-4-carboxamide + fumarate [RHEA:23920]

Sub-pathway: formate from 10-formyl-5,6,7,8-tetrahydrofolate
Step 1 of 1: formyltetrahydrofolate deformylase (EC 3.5.1.10). Genes: purU (A1232T_01115, A0A1R4GS97)
  (6R)-10-formyltetrahydrofolate + H2O = (6S)-5,6,7,8-tetrahydrofolate + formate + H(+) [RHEA:19833]

Pathway: IMP biosynthesis via de novo pathway (purine metabolism) in Psychrobacter piechaudii.
